Organism: Mesoplasma tabanidae. Proteins placed by automatic annotation (unreviewed entries).

Member: glycerol-3-phosphate dehydrogenase [NAD(P)(+)] (EC 1.1.1.94); glycerol-3-phosphate dehydrogenase (NAD(+)) (EC 1.1.1.8). Genes: gpsA (MTABA_v1c02100, A0A2K8P6P7)
  sn-glycerol 3-phosphate + NAD(+) = dihydroxyacetone phosphate + NADH + H(+) [RHEA:11092]
  sn-glycerol 3-phosphate + NADP(+) = dihydroxyacetone phosphate + NADPH + H(+) [RHEA:11096]

Pathway: glycerophospholipid metabolism (membrane lipid metabolism) in Mesoplasma tabanidae.
